Carbohydrate-active enzymes of one genome, by CAZy family (locus or protein name [GenBank protein]).
Glycoside Hydrolases (GH) in 36 proteins; GlycosylTransferases (GT) in 22 proteins; Carbohydrate Esterases (CE) in 2 proteins; Carbohydrate-Binding Modules (CBM) in 5 proteins

GH1
  FLP15_07400 [QDK71015.1]
  FLP15_04985 [QDK70644.1]
  FLP15_10775 [QDK71558.1]
  FLP15_11005 [QDK71595.1]
  FLP15_03655 [QDK70432.1]
  FLP15_07580 [QDK71044.1]
  FLP15_11365 (AscB) [QDK71654.1]
GH3
  FLP15_05215 [QDK70675.1]
GH13
  FLP15_06705 [QDK70900.1]
  FLP15_11420 [QDK71662.1]
  FLP15_11400 [QDK71658.1]
  FLP15_11405 [QDK71659.1]
GH20
  FLP15_07385 [QDK71014.1]
GH23
  FLP15_05925 [QDK70781.1]
GH25
  FLP15_09185 [QDK71301.1]
  FLP15_03980 [QDK70486.1]
GH31
  FLP15_06445 [QDK70855.1]
GH38
  FLP15_10575 (fragment) [QDK71526.1]
  FLP15_10580 (fragment) [QDK71527.1]
  FLP15_10600 [QDK71529.1]
  FLP15_07360 [QDK71011.1]
GH43+CBM91
  FLP15_07995 [QDK71101.1]
GH65
  FLP15_05165 [QDK71918.1]
  FLP15_11395 [QDK71657.1]
  FLP15_05055 [QDK70652.1]
  FLP15_05185 [QDK70669.1]
GH67
  FLP15_07085 [QDK70965.1]
GH73
  FLP15_07890 (fragment) [QDK71086.1]
  FLP15_12435 [QDK72003.1]
GH73+CBM50+CBM50+CBM50
  FLP15_05250 [QDK70681.1]
  FLP15_04200 [QDK70520.1]
GH92
  FLP15_07340 [QDK71007.1]
GH125
  FLP15_07350 [QDK71009.1]
GH170
  FLP15_03635 [QDK70429.1]
GT2
  FLP15_06920 [QDK70935.1]
  FLP15_03950 [QDK70480.1]
  FLP15_09610 [QDK71978.1]
  FLP15_03880 [QDK71901.1]
  FLP15_00870 [QDK69988.1]
  FLP15_00855 [QDK69985.1]
  FLP15_03920 [QDK70474.1]
  FLP15_09495 [QDK71348.1]
GT4
  FLP15_06915 [QDK70934.1]
  FLP15_03895 [QDK70470.1]
  FLP15_03910 [QDK71902.1]
  FLP15_10075 [QDK71441.1]
  FLP15_03930 [QDK70476.1]
  FLP15_12470 [QDK71836.1]
  FLP15_01330 [QDK70066.1]
GT35
  FLP15_06280 [QDK70829.1]
GT51
  FLP15_01180 [QDK70043.1]
  FLP15_04815 [QDK70613.1]
GT113
  FLP15_12455 [QDK71833.1]
GT119
  FLP15_06160 [QDK70815.1]
  FLP15_10410 [QDK71500.1]
GTnc
  FLP15_03915 [QDK70473.1]
CE9
  FLP15_08175 (NagA) [QDK71130.1]
CE20
  FLP15_07060 [QDK70960.1]
CBM32+GH85
  FLP15_07380 [QDK71013.1]
CBM48+GH13
  FLP15_03415 [QDK70392.1]

Together, these records describe Lactococcus protaetiae KACC 19320.